Pathway: Glycerolipid metabolism - Montipora capricornis (leaf plate montipora)
KEGG pathway mcaz00561
Organism: Montipora capricornis (leaf plate montipora) (Eukaryotes > Animals > other Eumetazoa > Cnidarians)
Projected from a reference pathway through KEGG orthologs, so not all of it need apply to this organism.
Only part of this genome's gene assignments is listed here.
Class: Metabolism > Lipid metabolism

Triacylglycerol biosynthesis (module M00089, complete in this genome)
1. sn-Glycerol 3-phosphate => 1-Acyl-sn-glycerol 3-phosphate. sn-Glycerol 3-phosphate + Acyl-CoA <=> 1-Acyl-sn-glycerol 3-phosphate + CoA (R00851, EC 2.3.1.15). Catalysed by glycerol-3-phosphate O-acyltransferase 1/2: 138043083; glycerol-3-phosphate O-acyltransferase 3/4: 138043864.
2. 1-Acyl-sn-glycerol 3-phosphate => Phosphatidate. Phosphatidate + CoA <=> 1-Acyl-sn-glycerol 3-phosphate + Acyl-CoA (R02241, EC 2.3.1.51). Catalysed by lysophosphatidate acyltransferase: 138026612; lysocardiolipin and lysophospholipid acyltransferase: 138026699; lysophospholipid acyltransferase 1/2: 138032615; lysophosphatidic acid acyltransferase / lysophosphatidylinositol acyltransferase: 138053054; lysophosphatidiate acyltransferase: 138047385.
3. Phosphatidate => 1,2-Diacyl-sn-glycerol. Phosphatidate + H2O <=> 1,2-Diacyl-sn-glycerol + Orthophosphate (R02239, EC 3.1.3.4). Catalysed by phospholipid phosphatase: 138022752, 138023848, 138024150; phosphatidate phosphatase LPIN: 138033655; diacylglycerol diphosphate phosphatase / phosphatidate phosphatase: 138043218.
4. 1,2-Diacyl-sn-glycerol => Triacylglycerol. Triacylglycerol + CoA <=> 1,2-Diacyl-sn-glycerol + Acyl-CoA (R02251, EC 2.3.1.20). Catalysed by diacylglycerol O-acyltransferase 1: 138019328; diacylglycerol O-acyltransferase 2: 138030167.

Acylglycerol degradation (module M00098, complete in this genome)
1. Triacylglycerol => 1,2-Diacyl-sn-glycerol. Triacylglycerol + H2O <=> 1,2-Diacyl-sn-glycerol + Fatty acid (R02250, EC 3.1.1.3). Catalysed by pancreatic lipase-related protein 1: 138025051; pancreatic lipase-related protein 2: 138015352, 138025004.
2. 1,2-Diacyl-sn-glycerol => 1-Acylglycerol. 1,2-Diacyl-sn-glycerol + H2O <=> 1-Acylglycerol + Fatty acid (R02687, EC 3.1.1.3). Catalysed by pancreatic lipase-related protein 1: 138025051; pancreatic lipase-related protein 2: 138015352, 138025004.
3. 1-Acylglycerol => Glycerol. 1-Acylglycerol + H2O <=> Glycerol + Fatty acid (R01351, EC 3.1.1.23). Catalysed by acylglycerol lipase: 138056985, 138057003, 138057008; abhydrolase domain-containing protein 16A: 138029233.

Further reactions
- Glycerol => sn-Glycerol 3-phosphate. ATP + Glycerol <=> ADP + sn-Glycerol 3-phosphate (R00847, EC 2.7.1.30). Catalysed by glycerol kinase: 138030217.
- 1-Acylglycerol => 1-Acyl-sn-glycerol 3-phosphate. ATP + 1-Acylglycerol <=> ADP + 1-Acyl-sn-glycerol 3-phosphate (R02757, EC 2.7.1.94). Catalysed by acylglycerol kinase: 138015197.
- 1-Acylglycerol => 1,2-Diacyl-sn-glycerol. Acyl-CoA + 1-Acylglycerol <=> CoA + 1,2-Diacyl-sn-glycerol (R03755, EC 2.3.1.22). Catalysed by 2-acylglycerol O-acyltransferase 2: 138028728; 2-acylglycerol O-acyltransferase 1: 138028729; DGAT1/2-independent enzyme synthesizing storage lipids: 138045195.
- 1,2-Diacyl-sn-glycerol => Phosphatidate. ATP + 1,2-Diacyl-sn-glycerol <=> ADP + Phosphatidate (R02240, EC 2.7.1.107). Catalysed by diacylglycerol kinase (ATP): 138028900, 138029320, 138032558, 138036996, 138043174, 138058930.
- 1-Acylglycerol => 1,2-Diacyl-sn-glycerol. 2,3-Dehydroacyl-CoA + 1-Acylglycerol <=> CoA + 1,2-Diacyl-sn-glycerol (R03756, EC 2.3.1.22). Catalysed by 2-acylglycerol O-acyltransferase 2: 138028728; 2-acylglycerol O-acyltransferase 1: 138028729; DGAT1/2-independent enzyme synthesizing storage lipids: 138045195.
- Glycerone => Glycerone phosphate. ATP + Glycerone <=> ADP + Glycerone phosphate (R01011, EC 2.7.1.29). Catalysed by triose/dihydroxyacetone kinase / FAD-AMP lyase (cyclizing): 138026694.
- Glycerol <=> D-Glyceraldehyde. Glycerol + NAD+ <=> D-Glyceraldehyde + NADH + H+ (R01036, EC 1.1.1.21). Catalysed by aldehyde reductase: 138050746, 138052908, 138052910.
- D-Glyceraldehyde <=> D-Glycerate. D-Glyceraldehyde + NAD+ + H2O <=> D-Glycerate + NADH + H+ (R01752, EC 1.2.1.3). Catalysed by aldehyde dehydrogenase (NAD+): 138015348, 138021933, 138034278; aldehyde dehydrogenase family 9 member A1: 138021286; aldehyde dehydrogenase family 7 member A1: 138039258.
- D-Glycerate => 2-Phospho-D-glycerate. D-Glycerate + ATP <=> 2-Phospho-D-glycerate + ADP (R08572, EC 2.7.1.165). Catalysed by glycerate 2-kinase: 138015059.
- Glycerol <=> D-Glyceraldehyde. Glycerol + NADP+ <=> D-Glyceraldehyde + NADPH + H+ (R01041, EC 1.1.1.2, 1.1.1.21). Catalysed by alcohol dehydrogenase (NADP+): 138025014, 138052912; aldehyde reductase: 138050746, 138052908, 138052910.

Modules complete in this genome
- Acylglycerol degradation (M00098)
- Triacylglycerol biosynthesis (M00089)
